TRNA-queuosine biosynthesis in Vibrio genomosp. F10

Class: tRNA modification. Proteins placed by automatic annotation (unreviewed entries).

Member: preQ1 synthase (EC 1.7.1.13). Genes: queF (A6E14_12000, A0A1B9QXL1)
  7-aminomethyl-7-carbaguanine + 2 NADP(+) = 7-cyano-7-carbaguanine + 2 NADPH + 3 H(+) [RHEA:13409]
Member: tRNA-guanosine(34) preQ1 transglycosylase (EC 2.4.2.29). Genes: tgt (A6E14_05025, A0A1B9R226)
  7-aminomethyl-7-carbaguanine + guanosine(34) in tRNA = 7-aminomethyl-7-carbaguanosine(34) in tRNA + guanine [RHEA:24104]
Member: S-adenosylmethionine:tRNA ribosyltransferase-isomerase (EC 2.4.99.17). Genes: queA (A6E14_05030, A0A1B9R236)
  7-aminomethyl-7-carbaguanosine(34) in tRNA + S-adenosyl-L-methionine = epoxyqueuosine(34) in tRNA + adenine + L-methionine + 2 H(+) [RHEA:32155]
Member: epoxyqueuosine reductase (EC 1.17.99.6). Genes: queG (A6E14_09825, A0A1B9QZE2)
  epoxyqueuosine(34) in tRNA + AH2 = queuosine(34) in tRNA + A + H2O [RHEA:32159]
